RPS13: predicted functional interactions
Reactome functional interaction network. Organism: Homo sapiens.

- RPS13 has a predicted functional interaction (classifier score) with AATF (0.89), DIMT1 (0.89), DNTTIP2 (0.89), DRG1 (0.89), EEF1A2 (0.92), EIF1 (0.90), EIF2A (0.89), EIF2D (0.90), EIF5A (0.96), EIF5AL1 (0.88), EXOSC10 (0.93), LARP1 (0.94), LARS1 (0.93), MCTS1 (0.91), NAT10 (0.93), NGDN (0.89), NPM1 (0.90), RACK1 (0.99), RPL10L (0.98), RPL26L1 (0.99), RPL36AL (0.99), RPL39L (0.93), RPL3L (0.90), RPL7L1 (0.89), RPLP0P6 (0.98), RPS26P11 (0.95), RPS4Y2 (0.93), SERBP1 (0.94).